Organism: Chenopodium quinoa
Source: MapMan bin assignment (MapMan store resource 546)

Mitochondrial dehydrogenase complex (11):
aur62005688-ra, aur62002558-ra, aur62037785-ra, aur62029539-ra, aur62030011-ra, aur62034803-ra, aur62002588-ra, aur62029978-ra, aur62026324-ra, aur62042228-ra, aur62026523-ra

MapMan bin: Cellular respiration > pyruvate oxidation
Identifier: 2.2
Parent bin: Cellular respiration
Child terms with annotated genes: Cellular respiration > pyruvate oxidation > mitochondrial pyruvate dehydrogenase complex (11)
